FAD biosynthesis in Flavobacterium pectinovorum

Class: Cofactor biosynthesis. Proteins placed by automatic annotation (unreviewed entries).

Sub-pathway: FAD from FMN
Step 1 of 1: FAD synthase (EC 2.7.7.2); riboflavin kinase (EC 2.7.1.26). Genes: EAH81_24270 (A0A502E7V0)
  FMN + ATP + H(+) = FAD + diphosphate [RHEA:17237]
  riboflavin + ATP = FMN + ADP + H(+) [RHEA:14357]
